Organism: Cannabis sativa

Inferred computationally, by protein orthology, from the curated rice pathway; names of forms and residue numbers follow that pathway's proteins.

Steps:

(1) (+)-abscisic acid 8'-hydroxylase
Inputs: ABA + NADPH + H+ + O2
Outputs: 8'-hydroxyabscisate + NADP+ + H2O
Location: cytosol
Catalyst: LOC115709153, (+)-abscisic acid 8'-hydroxylase activity (EC 1.14.14.137)
Where:
  ABA = (+)-abscisate

Participating genes (1): LOC115709153

Name of the pathway: Phaseic acid biosynthesis
Plant Reactome R-CSC-1119609; GO: phaseic acid biosynthetic process (GO:0010379)

Parent pathway: Secondary metabolism